Pathways in cancer - Ovis aries (sheep) (part 2 of 2)
KEGG pathway oas05200
Organism: Ovis aries (sheep) (Eukaryotes > Animals > Mammals > Artiodactyla)
The steps and any description are KEGG's general ones. This genome's genes are matched to them by orthology.

Genes:
* AKT2 (101119242): RAC-beta serine/threonine-protein kinase [K04456; EC 2.7.11.1]
* MECOM (101121055): histone-lysine N-methyltransferase MECOM isoform X2 [K04462; EC 2.1.1.367]
* CHUK (101111143): inhibitor of nuclear factor kappa-B kinase subunit alpha isoform X1 [K04467; EC 2.7.11.10]
* NFKB2 (443119): nuclear factor NF-kappa-B p100 subunit isoform X1 [K04469]
* RAD51 (101109275): DNA repair protein RAD51 [K04482]
* TCF7L1 (100913162): transcription factor 7-like 1 isoform X1 [K04490]
* TCF7L2 (101118068): transcription factor 7-like 2 isoform X19 [K04491]
* LEF1 (780521): lymphoid enhancer-binding factor 1 isoform X8 [K04492]
* CTBP1 (101104910): C-terminal-binding protein 1 isoform X1 [K04496; EC 1.1.1.428]
* CTBP2 (101115416): C-terminal-binding protein 2 isoform X1 [K04496; EC 1.1.1.428]
* EP300 (101110136): histone acetyltransferase p300 isoform X1 [K04498; EC 2.3.1.48]
* CREBBP (101123600): CREB-binding protein [K04498; EC 2.3.1.48]
* SMAD2 (101114231): mothers against decapentaplegic homolog 2 isoform X1 [K04500]
* SMAD4 (443171): mothers against decapentaplegic homolog 4 [K04501]
* CCND1 (100144763): G1/S-specific cyclin-D1 [K04503]
* PPARD (101117625): peroxisome proliferator-activated receptor delta [K04504]
* RHOA (100302078): transforming protein RhoA [K04513]
* 101106246: transforming protein RhoA [K04513]
* 114116812: transforming protein RhoA-like [K04513]
* ROCK1 (101102442): rho-associated protein kinase 1 isoform X1 [K04514; EC 2.7.11.39]
* CAMK2G (101108884): calcium/calmodulin-dependent protein kinase type II subunit gamma isoform X10 [K04515; EC 2.7.11.17]
* CAMK2D (101113850): calcium/calmodulin-dependent protein kinase type II subunit delta isoform X4 [K04515; EC 2.7.11.17]
* CAMK2B (101118870): calcium/calmodulin-dependent protein kinase type II subunit beta isoform X1 [K04515; EC 2.7.11.17]
* CAMK2A (443453): calcium/calmodulin-dependent protein kinase type II subunit alpha isoform X1 [K04515; EC 2.7.11.17]
* GNB1 (101104166): guanine nucleotide-binding protein G(I)/G(S)/G(T) subunit beta-1 isoform X2 [K04536]
* GNB2 (101102864): guanine nucleotide-binding protein G(I)/G(S)/G(T) subunit beta-2 [K04537]
* GNB4 (101108976): guanine nucleotide-binding protein subunit beta-4 [K04538]
* GNB5 (101106267): guanine nucleotide-binding protein subunit beta-5 isoform X1 [K04539]
* GNG3 (101114066): guanine nucleotide-binding protein G(I)/G(S)/G(O) subunit gamma-3 [K04540]
* GNG4 (101114927): guanine nucleotide-binding protein G(I)/G(S)/G(O) subunit gamma-4 [K04541]
* GNG5 (101110631): guanine nucleotide-binding protein G(I)/G(S)/G(O) subunit gamma-5 [K04542]
* GNG7 (105611474): guanine nucleotide-binding protein G(I)/G(S)/G(O) subunit gamma-7 [K04543]
* GNG8 (101116593): guanine nucleotide-binding protein G(I)/G(S)/G(O) subunit gamma-8 [K04544]
* GNG10 (114112926): guanine nucleotide-binding protein G(I)/G(S)/G(O) subunit gamma-10 [K04545]
* GNG11 (100192421): guanine nucleotide-binding protein G(I)/G(S)/G(O) subunit gamma-11 [K04546]
* GNG13 (101112183): guanine nucleotide-binding protein G(I)/G(S)/G(O) subunit gamma-13 [K04547]
* GNGT1 (101114097): guanine nucleotide-binding protein G(T) subunit gamma-T1 isoform X1 [K04548]
* GNGT2 (105608415): guanine nucleotide-binding protein G(I)/G(S)/G(O) subunit gamma-T2 [K04549]
* 101106158: bcl-2-like protein 1 [K04570]
* 105610887: LOW QUALITY PROTEIN: bcl-2-like protein 1 [K04570]
* BCL2L1 (443061): bcl-2-like protein 1 [K04570]
* GNAI2 (100302341): guanine nucleotide-binding protein G(i) subunit alpha-2 [K04630]
* GNAI3 (101103693): guanine nucleotide-binding protein G(i) subunit alpha-3 [K04630]
* GNAI1 (101116393): guanine nucleotide-binding protein G(i) subunit alpha-1 [K04630]
* 101102411: neuroendocrine secretory protein 55 [K04632]
* GNAS (101115640): guanine nucleotide-binding protein G(s) subunit alpha isoforms short isoform X5 [K04632]
* GNAQ (101112295): guanine nucleotide-binding protein G(q) subunit alpha [K04634]
* GNA11 (101119215): guanine nucleotide-binding protein subunit alpha-11 [K04635]
* GNA13 (101117003): guanine nucleotide-binding protein subunit alpha-13 [K04639]
* BMP4 (443502): bone morphogenetic protein 4 precursor [K04662]
* TGFBR1 (554326): TGF-beta receptor type-1 isoform X2 [K04674; EC 2.7.11.30]
* SP1 (101104139): transcription factor Sp1 isoform X1 [K04684]
* 101107164: cyclin-dependent kinase 4 inhibitor B [K04685]
* IFNG (443396): interferon gamma precursor [K04687]
* RPS6KB1 (101107371): ribosomal protein S6 kinase beta-1 isoform X1 [K04688; EC 2.7.11.1]
* RPS6KB2 (101109574): ribosomal protein S6 kinase beta-2 [K04688; EC 2.7.11.1]
* STAT3 (100294659): signal transducer and activator of transcription 3 isoform X10 [K04692]
* PIM1 (100272002): serine/threonine-protein kinase pim-1 [K04702; EC 2.7.11.1]
* CBL (101115401): E3 ubiquitin-protein ligase CBL isoform X1 [K04707; EC 2.3.2.27]
* XIAP (101116381): E3 ubiquitin-protein ligase XIAP isoform X2 [K04725; EC 2.3.2.27]
* BID (101117837): BH3-interacting domain death agonist isoform X2 [K04726]
* NFKBIA (780520): NF-kappa-B inhibitor alpha [K04734]
* RELA (101102191): transcription factor p65 [K04735]
* IL3 (443438): interleukin-3 precursor [K04736]
* IL3RA (101113991): interleukin-3 receptor subunit alpha isoform X1 [K04737]
* CSF2RB (101123199): cytokine receptor common subunit beta isoform X1 [K04738]
* IL6R (101103369): interleukin-6 receptor subunit alpha isoform X1 [K05055]
* IL6ST (101113174): interleukin-6 receptor subunit beta [K05060]
* CSF3R (101118070): granulocyte colony-stimulating factor receptor isoform X1 [K05061]
* IL12RB1 (101110054): interleukin-12 receptor subunit beta-1 precursor [K05063]
* IL12RB2 (100820736): interleukin-12 receptor subunit beta-2 precursor [K05064]
* IL23R (101103528): interleukin-23 receptor [K05065]
* 101115509: granulocyte-macrophage colony-stimulating factor receptor subunit alpha isoform X7 [K05066]
* IL5RA (101111837): interleukin-5 receptor subunit alpha isoform X1 [K05067]
* IL2RA (443435): interleukin-2 receptor subunit alpha precursor [K05068]
* IL2RB (101107088): interleukin-2 receptor subunit beta isoform X2 [K05069]
* IL2RG (101103538): cytokine receptor common subunit gamma [K05070]
* IL4R (101109063): interleukin-4 receptor subunit alpha isoform X1 [K05071]
* IL7R (101111126): interleukin-7 receptor subunit alpha isoform X3 [K05072]
* IL15RA (101107377): interleukin-15 receptor subunit alpha isoform X1 [K05074]
* IL13RA1 (443518): interleukin-13 receptor subunit alpha-1 isoform X2 [K05076]
* EPOR (443227): erythropoietin receptor isoform X2 [K05079]
* ERBB2 (780519): receptor tyrosine-protein kinase erbB-2 isoform X2 [K05083; EC 2.7.10.1]
* IGF1R (443515): insulin-like growth factor 1 receptor [K05087; EC 2.7.10.1]
* PDGFRB (101122783): platelet-derived growth factor receptor beta isoform X1 [K05089; EC 2.7.10.1]
* CSF1R (101109969): macrophage colony-stimulating factor 1 receptor isoform X1 [K05090; EC 2.7.10.1]
* KIT (780504): mast/stem cell growth factor receptor Kit precursor [K05091; EC 2.7.10.1]
* FLT3 (101112331): receptor-type tyrosine-protein kinase FLT3 [K05092; EC 2.7.10.1]
* FGFR2 (443548): fibroblast growth factor receptor 2 isoform X3 [K05093; EC 2.7.10.1]
* FGFR3 (554324): fibroblast growth factor receptor 3 isoform X1 [K05094; EC 2.7.10.1]
* FGFR4 (101120660): fibroblast growth factor receptor 4 [K05095; EC 2.7.10.1]
* FLT4 (101117247): vascular endothelial growth factor receptor 3 isoform X2 [K05097; EC 2.7.10.1]
* MET (443076): hepatocyte growth factor receptor precursor [K05099; EC 2.7.10.1]
* ALK (101114094): ALK tyrosine kinase receptor [K05119; EC 2.7.10.1]
* RET (101119787): proto-oncogene tyrosine-protein kinase receptor Ret isoform X2 [K05126; EC 2.7.10.1]
* IFNAR1 (443126): interferon alpha/beta receptor 1 precursor [K05130]
* IFNAR2 (443363): interferon alpha/beta receptor 2 precursor [K05131]
* IFNGR1 (101112907): interferon gamma receptor 1 isoform X2 [K05132]
* IFNGR2 (101122484): interferon gamma receptor 2 isoform X2 [K05133]
* IL6 (443406): interleukin-6 precursor [K05405]
* IL12A (443064): interleukin-12 subunit alpha precursor [K05406]
* 101102963: interferon alpha-H-like [K05414]
* 101103872: interferon alpha-2-like [K05414]
* 101105135: interferon alpha-H [K05414]
* 101105632: interferon alpha-H-like [K05414]
* 101111435: interferon alpha-H-like [K05414]
* 105601948: interferon alpha-H-like [K05414]
* 114112827: interferon alpha-3-like [K05414]
* 114113084: interferon alpha-14-like [K05414]
* 114113089: interferon alpha-2-like [K05414]
* 114113090: interferon alpha-H-like [K05414]
* 121818512: interferon alpha-2-like [K05414]
* IFN1 (492823): interferon alpha-1 [K05414]
* IL12B (443472): interleukin-12 subunit beta precursor [K05425]
* IL23A (100462692): interleukin-23 subunit alpha precursor [K05426]
* IL5 (443350): interleukin-5 precursor [K05428]
* IL2 (443401): interleukin-2 precursor [K05429]
* IL4 (101122781): interleukin-4 precursor [K05430]
* IL7 (443341): interleukin-7 precursor [K05431]
* IL15 (443056): interleukin-15 precursor [K05433]
* IL13 (664707): interleukin-13 precursor [K05435]
* EPO (443302): erythropoietin precursor [K05437]
* VEGFA (443103): vascular endothelial growth factor A precursor [K05448]
* VEGFD (101102873): vascular endothelial growth factor D [K05449]
* VEGFC (101105629): vascular endothelial growth factor C isoform X1 [K05449]
* FLT3LG (780525): fms-related tyrosine kinase 3 ligand precursor [K05454]
* IGF1 (443318): insulin-like growth factor I precursor [K05459]
* HGF (443075): hepatocyte growth factor isoform X1 [K05460]
* KITLG (443371): kit ligand precursor [K05461]
* LAMC1 (101105588): laminin subunit gamma-1 [K05635]
* LAMB1 (101105743): laminin subunit beta-1 isoform X1 [K05636]
* LAMA1 (101102692): laminin subunit alpha-1 isoform X1 [K05637]
* LAMA2 (101117424): laminin subunit alpha-2 isoform X1 [K05637]
* NFE2L2 (101104966): nuclear factor erythroid 2-related factor 2 isoform X2 [K05638]
* CDH1 (101119747): cadherin-1 [K05689]
* CTNNA1 (101112313): catenin alpha-1 isoform X3 [K05691]
* CTNNA2 (101121501): catenin alpha-2 isoform X1 [K05691]
* CTNNA3 (101123346): catenin alpha-3 isoform X5 [K05691]
* 114110421: LOW QUALITY PROTEIN: catenin alpha-1-like [K05691]
* FN1 (100216462): fibronectin isoform X4 [K05717]
* ITGB1 (443141): integrin beta-1 precursor [K05719]
* PTK2 (101120842): focal adhesion kinase 1 isoform X13 [K05725; EC 2.7.10.2]
* PLCB1 (101103585): 1-phosphatidylinositol 4,5-bisphosphate phosphodiesterase beta-1 isoform X1 [K05858; EC 3.1.4.11]
* PLCB4 (101106864): 1-phosphatidylinositol 4,5-bisphosphate phosphodiesterase beta-4 isoform X9 [K05858; EC 3.1.4.11]
* PLCB2 (101113074): 1-phosphatidylinositol 4,5-bisphosphate phosphodiesterase beta-2 isoform X1 [K05858; EC 3.1.4.11]
* PLCB3 (101116105): 1-phosphatidylinositol 4,5-bisphosphate phosphodiesterase beta-3 [K05858; EC 3.1.4.11]
* PLCG2 (101122126): 1-phosphatidylinositol 4,5-bisphosphate phosphodiesterase gamma-2 isoform X1 [K05859; EC 3.1.4.11]
* DLL3 (101116337): delta [K06051]
* DLL1 (101117853): delta [K06051]
* DLL4 (780478): delta [K06051]
* JAG1 (780486): protein jagged-1 [K06052]
* HES1 (101106560): hairy and enhancer of split 1 [K06054]
* HES5 (101103410): hairy and enhancer of split 5 [K06055]
* HDAC1 (100820752): histone deacetylase 1 isoform X1 [K06067; EC 3.5.1.98]
* HDAC2 (101107708): histone deacetylase 2 [K06067; EC 3.5.1.98]
* PTCH1 (101112193): protein patched homolog 1 isoform X1 [K06225]
* SMO (780493): smoothened [K06226]
* SUFU (101114993): suppressor of fused [K06229]
* GLI3 (101119637): transcriptional activator GLI3 [K06230]
* HHIP (101111396): hedgehog-interacting protein [K06231]
* COL4A3 (101102790): collagen alpha-3(IV) chain isoform X1 [K06237]
* COL4A5 (101112706): collagen alpha-5(IV) chain [K06237]
* COL4A6 (101113128): collagen alpha-6(IV) chain isoform X2 [K06237]
* COL4A1 (101115552): collagen alpha-1(IV) chain [K06237]
* COL4A2 (101115805): collagen alpha-2(IV) chain isoform X1 [K06237]
* COL4A4 (101118172): collagen alpha-4(IV) chain isoform X1 [K06237]
* LAMA3 (101120460): laminin subunit alpha-3 isoform X6 [K06240]
* LAMA5 (101121444): laminin subunit alpha-5 [K06240]
* LAMA4 (101107969): laminin subunit alpha-4 isoform X2 [K06241]
* 101106719: laminin, beta 2 [K06243]
* 106991782: laminin, beta 2 [K06243]
* LAMB3 (101105176): laminin subunit beta-3 [K06244]
* LAMB4 (101106520): LOW QUALITY PROTEIN: laminin subunit beta-4 [K06245]
* LAMC2 (100216328): laminin subunit gamma-2 precursor [K06246]
* LAMC3 (101122429): laminin subunit gamma-3 isoform X1 [K06247]
* ITGA2B (101115719): integrin alpha-IIb isoform X2 [K06476]
* ITGA2 (101119848): integrin alpha-2 [K06481]
* ITGA3 (101118038): integrin alpha-3 isoform X2 [K06482]
* ITGA6 (101113656): integrin alpha-6 isoform X1 [K06485]
* ITGAV (443143): integrin alpha-V precursor [K06487]
* RB1 (100144755): retinoblastoma-associated protein isoform X1 [K06618]
* ABL1 (101122941): tyrosine-protein kinase ABL1 isoform X1 [K06619; EC 2.7.10.2]
* E2F3 (101121809): transcription factor E2F3 isoform X1 [K06620]
* 114113021: cyclin-dependent kinase inhibitor 2A [K06621]
* CDKN1B (100127219): cyclin-dependent kinase inhibitor 1B [K06624]
* CDKN1A (100302083): cyclin-dependent kinase inhibitor 1 [K06625]
* CCNE1 (101107124): G1/S-specific cyclin-E1 isoform X2 [K06626]
* CCNE2 (101109811): G1/S-specific cyclin-E2 isoform X1 [K06626]
* CCNA2 (100144758): cyclin-A2 [K06627]
* CCNA1 (101105579): cyclin-A1 [K06627]
* 101103187: E3 ubiquitin-protein ligase Mdm2-like [K06643; EC 2.3.2.27]
* MDM2 (101104979): E3 ubiquitin-protein ligase Mdm2 isoform X1 [K06643; EC 2.3.2.27]
* DCC (101118654): netrin receptor DCC isoform X1 [K06765]
* FOXO1 (101107877): forkhead box protein O1 [K07201]
* MTOR (100271659): serine/threonine-protein kinase mTOR [K07203; EC 2.7.11.1]
* IKBKB (780484): inhibitor of nuclear factor kappa-B kinase subunit beta isoform X2 [K07209; EC 2.7.11.10]
* IKBKG (101107332): NF-kappa-B essential modulator isoform X3 [K07210]
* SLC2A1 (443461): solute carrier family 2, facilitated glucose transporter member 1 [K07299]
* ARHGEF12 (101117190): rho guanine nucleotide exchange factor 12 isoform X2 [K07532]
* GNB3 (101110493): guanine nucleotide-binding protein G(I)/G(S)/G(T) subunit beta-3 [K07825]
* GNG2 (101106689): guanine nucleotide-binding protein G(I)/G(S)/G(O) subunit gamma-2 [K07826]
* KRAS (101114005): GTPase KRas isoform X1 [K07827]
* NRAS (101102438): GTPase NRas [K07828]
* RALA (101121767): ras-related protein Ral-A isoform X2 [K07834]
* RALB (101113566): ras-related protein Ral-B isoform X3 [K07835]
* RAC2 (101107592): ras-related C3 botulinum toxin substrate 2 isoform X2 [K07860]
* RAC3 (101112406): ras-related C3 botulinum toxin substrate 3 isoform X2 [K07861]
* RASSF5 (101117178): ras association domain-containing protein 5 isoform X1 [K08015]
* ADCY1 (101117327): adenylate cyclase type 1 isoform X1 [K08041; EC 4.6.1.1]
* ADCY2 (101102089): adenylate cyclase type 2 [K08042; EC 4.6.1.1]
* ADCY3 (101108203): adenylate cyclase type 3 isoform X1 [K08043; EC 4.6.1.1]
* ADCY4 (101119139): adenylate cyclase type 4 isoform X1 [K08044; EC 4.6.1.1]
* ADCY5 (105602258): adenylate cyclase type 5 [K08045; EC 4.6.1.1]
* ADCY6 (101105735): adenylate cyclase type 6 isoform X2 [K08046; EC 4.6.1.1]
* ADCY7 (101112667): adenylate cyclase type 7 isoform X7 [K08047; EC 4.6.1.1]
* ADCY8 (101121944): adenylate cyclase type 8 isoform X1 [K08048; EC 4.6.1.1]
* ADCY9 (101122401): adenylate cyclase type 9 [K08049; EC 4.6.1.1]
* HIF1A (443519): hypoxia-inducible factor 1-alpha isoform X1 [K08268]
* RUNX1 (101108280): runt-related transcription factor 1 isoform X1 [K08367]
* LPAR5 (101109610): lysophosphatidic acid receptor 5 [K08390]
* RXRA (114113852): retinoic acid receptor RXR-alpha isoform X2 [K08524]
* RXRB (101110798): retinoic acid receptor RXR-beta isoform X1 [K08525]
* RXRG (101111845): retinoic acid receptor RXR-gamma isoform X1 [K08526]
* RARA (101107973): retinoic acid receptor alpha isoform X2 [K08527]
* RARB (101122663): retinoic acid receptor beta isoform X2 [K08528]
* PPARG (443513): peroxisome proliferator-activated receptor gamma [K08530]
* ESR1 (443228): estrogen receptor [K08550]
* ESR2 (443066): estrogen receptor beta [K08551]
* AR (443042): androgen receptor [K08557]
* BIRC5 (101123390): baculoviral IAP repeat-containing protein 5 [K08731]
* RALGDS (101118864): ral guanine nucleotide dissociation stimulator isoform X5 [K08732]
* APPL1 (101109218): DCC-interacting protein 13-alpha [K08733]
* MLH1 (101108344): DNA mismatch repair protein Mlh1 [K08734]
* MSH2 (101107944): DNA mismatch repair protein Msh2 [K08735]
* MSH3 (101121679): DNA mismatch repair protein Msh3 isoform X2 [K08736]
* MSH6 (101107426): DNA mismatch repair protein Msh6 isoform X2 [K08737]
* 101104844: cytochrome c-like [K08738]
* 101107359: cytochrome c [K08738]
* 101110611: cytochrome c-like [K08738]
* 101111101: cytochrome c-like [K08738]
* 101113375: cytochrome c-like [K08738]
* 101117527: cytochrome c [K08738]
* 101118037: cytochrome c-like [K08738]
* 101123328: cytochrome c-like [K08738]
* 105602596: cytochrome c-like [K08738]
* 105603035: cytochrome c-like [K08738]
* 106990092: cytochrome c [K08738]
* 106990363: cytochrome c-like [K08738]
* 114108777: cytochrome c [K08738]
* 114113248: cytochrome c-like [K08738]
* 114115222: cytochrome c [K08738]
* 114115598: cytochrome c-like [K08738]
* 114115604: cytochrome c-like [K08738]
* 114115652: cytochrome c-like [K08738]
* 114117847: cytochrome c-like [K08738]
* RALBP1 (101107653): ralA-binding protein 1 isoform X3 [K08773]
* 114112048: LOW QUALITY PROTEIN: ralA-binding protein 1-like [K08773]
* TGFA (101106508): protransforming growth factor alpha isoform X2 [K08774]
* BRCA2 (101109980): breast cancer 2 susceptibility protein [K08775]
* DAPK1 (101113985): death-associated protein kinase 1 isoform X1 [K08803; EC 2.7.11.1]
* DAPK3 (101114352): death-associated protein kinase 3 [K08803; EC 2.7.11.1]
* DAPK2 (101123304): death-associated protein kinase 2 isoform X2 [K08803; EC 2.7.11.1]
* PIM2 (101107167): serine/threonine-protein kinase pim-2 [K08806; EC 2.7.11.1]
* ARAF (100305131): serine/threonine-protein kinase A-Raf [K08845; EC 2.7.11.1]
* BCR (101113436): breakpoint cluster region protein isoform X1 [K08878; EC 2.7.11.1]
* CEBPA (101118553): CCAAT/enhancer binding protein (C/EBP), alpha [K09055]
* HEY2 (100271925): hairy and enhancer of split related with YRPW motif [K09091]
* HEY1 (101111557): hairy and enhancer of split related with YRPW motif [K09091]
* HEYL (101119343): hairy and enhancer of split related with YRPW motif [K09091]
* EPAS1 (443286): hypoxia-inducible factor 2 alpha [K09095]
* ARNT (443285): aryl hydrocarbon receptor nuclear translocator [K09097]
* NCOA1 (101107264): nuclear receptor coactivator 1 isoform X5 [K09101; EC 2.3.1.48]
* CCDC6 (101120801): coiled-coil domain-containing protein 6 [K09288]
* NCOA4 (101119108): nuclear receptor coactivator 4 [K09289]
* 101119745: nuclear receptor coactivator 4 [K09289]
* TPM3 (101108973): tropomyosin alpha-3 chain isoform X5 [K09290]
* 101118433: tropomyosin alpha-3 chain isoform X2 [K09290]
* 114114091: tropomyosin alpha-3 chain-like [K09290]
* TPR (101109818): nucleoprotein TPR [K09291]
* TFG (101110985): protein TFG [K09292]
* 106990437: protein TFG [K09292]
* PAX8 (101105489): paired box protein 8 [K09293]
* NKX3-1 (101113199): homeobox protein Nkx-3.1 [K09348]
* E2F2 (105606975): transcription factor E2F2 [K09389]
* SPI1 (101119756): transcription factor PU.1 [K09438]
* MITF (101115163): microphthalmia-associated transcription factor [K09455]
* HSP90B1 (101111703): endoplasmin isoform X2 [K09487]
* EGLN1 (101114163): egl nine homolog 1 isoform X1 [K09592; EC 1.14.11.29]
* EGLN3 (101117367): prolyl hydroxylase EGLN3 isoform X2 [K09592; EC 1.14.11.29]
* EGLN2 (101120517): prolyl hydroxylase EGLN2 [K09592; EC 1.14.11.29]
* AGT (101119440): angiotensinogen [K09821]
* TRAF4 (101107451): TNF receptor-associated factor 4 [K09848]
* TRAF5 (101119408): TNF receptor-associated factor 5 isoform X1 [K09849]
* RASSF1 (100302080): ras association domain-containing protein 1 [K09850]
* CXCL8 (443418): interleukin-8 precursor [K10030]
* CXCL12 (101121145): stromal cell-derived factor 1 isoform X3 [K10031]
* RUNX1T1 (101113340): CBFA2/RNUX1 translocation partner 1 [K10053]
* PML (101111580): protein PML isoform X1 [K10054; EC 2.3.2.-]
* ZBTB16 (101110790): zinc finger and BTB domain-containing protein 16 [K10055]
* JUP (101119486): junction plakoglobin isoform X3 [K10056]
* 114110852: junction plakoglobin-like [K10056]
* PMAIP1 (101102359): phorbol-12-myristate-13-acetate-induced protein 1 [K10131]
* BBC3 (101123490): bcl-2-binding component 3 isoform X2 [K10132]
* DDB2 (101116344): DNA damage-binding protein 2 isoform X2 [K10140]
* CCND2 (100147799): G1/S-specific cyclin-D2 [K10151]
* CCND3 (100147798): G1/S-specific cyclin-D3 [K10152]
* KEAP1 (101113845): kelch-like ECH-associated protein 1 isoform X2 [K10456]
* ZBTB17 (101108588): zinc finger and BTB domain-containing protein 17 [K10500]
* PTCH2 (101110291): patched 2 [K11101]
* TERT (100126866): telomerase reverse transcriptase isoform X1 [K11126; EC 2.7.7.49]
* JAK1 (101110716): tyrosine-protein kinase JAK1 [K11217; EC 2.7.10.2]
* JAK3 (101112816): tyrosine-protein kinase JAK3 isoform X2 [K11218; EC 2.7.10.2]
* STAT1 (100307049): signal transducer and activator of transcription 1-alpha/beta [K11220]
* STAT2 (101108211): signal transducer and activator of transcription 2 isoform X1 [K11221]
* STAT4 (101117562): signal transducer and activator of transcription 4 isoform X2 [K11222]
* STAT5A (443419): signal transducer and activator of transcription 5A [K11223]
* STAT5B (101122961): signal transducer and activator of transcription 5B isoform X1 [K11224]
* STAT6 (101102134): signal transducer and activator of transcription 6 isoform X1 [K11225]
* NCOA3 (101119237): nuclear receptor coactivator 3 isoform X2 [K11256; EC 2.3.1.48]
* PTGS2 (443460): prostaglandin G/H synthase 2 precursor [K11987; EC 1.14.99.1]
* SHH (101117666): sonic hedgehog protein [K11988]
* ARHGEF1 (101104265): rho guanine nucleotide exchange factor 1 isoform X4 [K12330]
* ARHGEF11 (101110561): Rho guanine nucleotide exchange factor 11 [K12331]
* RASGRP2 (101104023): RAS guanyl-releasing protein 2 isoform X2 [K12361]
* RASGRP3 (101101969): ras guanyl-releasing protein 3 isoform X1 [K12362]
* RASGRP4 (101112342): RAS guanyl-releasing protein 4 isoform X1 [K12363]
* NOS2 (443078): nitric oxide synthase, inducible isoform X2 [K13241; EC 1.14.13.39]
* TGFB1 (443417): transforming growth factor beta-1 proprotein precursor [K13375]
* TGFB2 (554322): transforming growth factor beta-2 proprotein isoform X2 [K13376]
* TGFB3 (554323): transforming growth factor beta-3 proprotein [K13377]
* IGF2 (443325): insulin-like growth factor II preproprotein [K13769]
* BAK1 (443062): bcl-2 homologous antagonist/killer [K14021]
* EML4 (101115950): echinoderm microtubule-associated protein-like 4 isoform X5 [K15420]
* ARNT2 (100135448): aryl hydrocarbon receptor nuclear translocator 2 [K15589]
* BIRC2 (101119930): baculoviral IAP repeat-containing protein 2 isoform X1 [K16060]
* BIRC3 (101120189): baculoviral IAP repeat-containing protein 3 [K16060]
* BIRC7 (101110435): baculoviral IAP repeat-containing protein 7/8 [K16061]
* BCL2L11 (100505402): bcl-2-like protein 11 isoform X1 [K16341]
* EDN1 (443498): endothelin-1 precursor [K16366]
* GLI1 (101120651): zinc finger protein GLI1 isoform X1 [K16797]
* GLI2 (101114169): zinc finger protein GLI2 isoform X1 [K16798]
* VEGFB (101115840): vascular endothelial growth factor B isoform X2 [K16858]
* PGF (443245): placenta growth factor isoform X2 [K16859]
* PDGFB (443545): platelet-derived growth factor subunit B precursor [K17386]
* ROCK2 (101103800): rho-associated protein kinase 2 [K17388; EC 2.7.11.39]
* E2F1 (101117526): transcription factor E2F1 [K17454]
* FGF1 (101109353): fibroblast growth factor 1 isoform X1 [K18496]
* FGF2 (443306): fibroblast growth factor 2 precursor [K18497]
* KIF7 (101103926): kinesin-like protein KIF7 isoform X1 [K18806]
* PLEKHG5 (101121531): pleckstrin homology domain-containing family G member 5 [K19464]
* PRKCB (101118410): protein kinase C beta type isoform X1 [K19662; EC 2.7.11.13]
* PRKCG (101116423): protein kinase C gamma type [K19663; EC 2.7.11.13]
* NOTCH2 (101112098): Notch 2 [K20994]
* NOTCH3 (101123554): Notch 3 [K20995]
* NOTCH4 (101111324): Notch 4 [K20996]
* BMP2 (101117688): bone morphogenetic protein 2 [K21283]
* JAG2 (105605912): jagged-2 [K21635]
* TXNRD1 (101112970): thioredoxin reductase 1, cytoplasmic isoform X5 [K22182; EC 1.8.1.9]
* TXNRD3 (101117116): thioredoxin reductase 3 [K22182; EC 1.8.1.9]
* TXNRD2 (101121885): thioredoxin reductase 2, mitochondrial isoform X1 [K22182; EC 1.8.1.9]
* FGF23 (101112475): fibroblast growth factor 23 [K22428]
* FGF21 (101108510): fibroblast growth factor 21 [K22429]
* FGF19 (101115744): fibroblast growth factor 19 [K22603]
* SMAD3 (443169): mothers against decapentaplegic homolog 3 isoform X1 [K23605]
* 101120874: glutathione S-transferase P [K23790; EC 2.5.1.18]
* 105607169: glutathione S-transferase P [K23790; EC 2.5.1.18]
